Methylglyoxal degradation in Cupriavidus metallidurans CH34

Class: Secondary metabolite metabolism. Proteins placed by automatic annotation (unreviewed entries).

Sub-pathway: (R)-lactate from methylglyoxal
Step 1 of 2: lactoylglutathione lyase (EC 4.4.1.5). Genes: gloA (Rmet_0442, Q1LR98)
  (R)-S-lactoylglutathione = methylglyoxal + glutathione [RHEA:19069]
